Phosphatidylglycerol biosynthesis in Quisquiliibacterium transsilvanicum

Class: Phospholipid metabolism. Proteins placed by automatic annotation (unreviewed entries).

Sub-pathway: phosphatidylglycerol from CDP-diacylglycerol
Step 2 of 2: phosphatidylglycerophosphatase (EC 3.1.3.27). Genes: HNQ70_003476 (A0A7W8M9W4)
  a 1,2-diacyl-sn-glycero-3-phospho-(1'-sn-glycero-3'-phosphate) + H2O = a 1,2-diacyl-sn-glycero-3-phospho-(1'-sn-glycerol) + phosphate [RHEA:33751]
